# Flagellar assembly - Aureimonas altamirensis
KEGG pathway aalm02040
Organism: Aureimonas altamirensis (Prokaryotes > Bacteria > Alphaproteobacteria > Aureimonas)
Derived from the reference map by orthology, which does not show that the pathway is active here.
Only part of this genome's gene assignments is listed here.
Class: Cellular Processes > Cell motility

[Genes]
  LUX29_05335: amino acid ABC transporter substrate-binding protein [K02424]
  LUX29_08985: peptidoglycan -binding protein [K02557]
  rpoD (LUX29_05975): RNA polymerase primary sigma factor [K03086]
  rpoN (LUX29_06105): RNA polymerase sigma-54 factor [K03092]
